Neuroactive ligand-receptor interaction - Temnothorax americanus
KEGG pathway tame04080
Organism: Temnothorax americanus (Eukaryotes > Animals > Insects > Hymenoptera)
Genes are placed on KEGG's reference pathway by orthology. The organism may not use every step.
Only part of this genome's gene assignments is listed here.
Class: Environmental Information Processing > Signaling molecules and interaction

Interactions and regulation (reference wiring, genes placed by orthology)
- Key: -> activation, -| inhibition, => induced expression, =| repressed expression, --- binding, -+- dissociation, ..> indirect effect, -/- lost interaction, ... state change.
- Acetylcholine -> Machr-a
- Dopamine -> Dop1/Dop2r/Dop1r2
- N-Acetylaspartylglutamate -> Nmdar1
- 4-Aminobutanoate -> Grd group (Grd, Rdl, Lcch3, 143906326 [GABRA])
- Serotonin -> 5-ht1 group (5-ht1, 5-ht2b, 5-ht2a, 143901074 [HTR7])
- L-Glutamate -> Glurib/Nmdar1/143905328 [GRIA2]
- L-Aspartate -> Glurib/Nmdar1/143905328 [GRIA2]
- L-Cysteate -> Glurib/Nmdar1/143905328 [GRIA2]
- L-Homocysteic acid -> Glurib/Nmdar1/143905328 [GRIA2]
- Prostaglandin E2 -> 143897188 [PTGER4]
- L-Glutamate/L-Aspartate/L-Cysteate -> Mglur/143902915 [GRM8]
- Adenosine -> 143900167 [ADORA2A]
- 4-Aminobutanoate -> Gaba-b-r1/Gaba-b-r2/Gaba-b-r3
- Progesterone -> Msbp
- Progesterone -> Msbp

Genes
- Machr-a (143904913): muscarinic acetylcholine receptor M3 [K04131]
- Dop1 (143899967): dopamine receptor D1 [K04144]
- Dop2r (143902240): dopamine receptor D2 [K04145]
- Dop1r2 (143899775): dopamine receptor D1-like [K04148]
- 5-ht1 (143894537): 5-hydroxytryptamine receptor 1 [K04153]
- 5-ht2b (143905506): 5-hydroxytryptamine receptor 2 [K04157]
- 5-ht2a (143907748): 5-hydroxytryptamine receptor 2 [K04157]
- 143901074: 5-hydroxytryptamine receptor 7 [K04163]
- 143907852: cholecystokinin A receptor [K04194]
- 143893307: neurotensin receptor 1 [K04211]
- Akhr (143908049): arginine vasopressin receptor 1A [K04226]
- 143896133: hypocretin (orexin) receptor 2 [K04239]
- 143897188: prostaglandin E receptor 4 [K04261]
- 143900167: adenosine receptor A2a [K04266]
- Ethr (143902459): growth hormone secretagogue receptor [K04284]
- Dh44-r1 (143901730): corticotropin releasing hormone receptor 1 [K04578]
- Mglur (143904295): metabotropic glutamate receptor 3 [K04606]
- 143902915: metabotropic glutamate receptor 8 [K04610]
- Gaba-b-r1 (143900545): gamma-aminobutyric acid type B receptor [K04615]
- Gaba-b-r2 (143903572): gamma-aminobutyric acid type B receptor [K04615]
- Gaba-b-r3 (143905033): gamma-aminobutyric acid type B receptor [K04615]
- Grd (143894069): gamma-aminobutyric acid receptor subunit alpha [K05175]
- 143906326: gamma-aminobutyric acid receptor subunit alpha [K05175]
- Rdl (143896535): gamma-aminobutyric acid receptor subunit beta [K05181]
- Lcch3 (143906327): gamma-aminobutyric acid receptor subunit beta [K05181]
- 143905328: glutamate receptor 2 [K05198]
- Glurib (143896552): glutamate receptor 3 [K05199]
- Nmdar1 (143908900): glutamate receptor ionotropic, NMDA 1 [K05208]
- Msbp (143899031): membrane-associated progesterone receptor component [K17278]
